Reactive oxygen species (ROS) homeostasis

Organism: Arachis duranensis
Source: Plant Reactome R-ADU-9607141

Inferred computationally, by protein orthology, from the curated rice pathway; names of forms and residue numbers follow that pathway's proteins.

Parent pathway: Detoxification; Root angle formation: elongation and curvature response
Child pathways:
- Generation of superoxide radicals
- Removal of superoxide radicals

Participating genes (sub-pathways included) (10): Aradu.20AVJ, Aradu.220F8, Aradu.3HY3W, Aradu.54BXB, Aradu.595BH, Aradu.73C42, Aradu.D8BS6, Aradu.J7KPQ, Aradu.JTK38, Aradu.QX29C
Oryza sativa Japonica Group genes: CPK13, CPK5, RBOHE, RBOHF